Organism: Phlebiopsis gigantea 11061_1 CR5-6. Proteins placed by automatic annotation (unreviewed entries).

Sub-pathway: glutathione from L-cysteine and L-glutamate
Step 1 of 2: glutamate--cysteine ligase (EC 6.3.2.2). Genes: PHLGIDRAFT_63545 (A0A0C3SF73)
  L-cysteine + L-glutamate + ATP = gamma-L-glutamyl-L-cysteine + ADP + phosphate + H(+) [RHEA:13285]
Step 2 of 2: glutathione synthase (EC 6.3.2.3). Genes: PHLGIDRAFT_78321 (A0A0C3RRZ0)
  gamma-L-glutamyl-L-cysteine + glycine + ATP = glutathione + ADP + phosphate + H(+) [RHEA:13557]

Pathway: glutathione biosynthesis (sulfur metabolism) in Phlebiopsis gigantea 11061_1 CR5-6.
